A KEGG organism pathway
Organism: Enterobacteriaceae endosymbiont of Plateumaris pusilla (Prokaryotes > Bacteria > Enterobacteria > unclassified Enterobacteriaceae)
Derived from the reference map by orthology, which does not show that the pathway is active here.

Reactions
L-Glutamine => Carbamoyl phosphate. 2 ATP + L-Glutamine + HCO3- + H2O <=> 2 ADP + Orthophosphate + L-Glutamate + Carbamoyl phosphate (R00575, EC 6.3.5.5). Catalysed by carbamoyl-phosphate synthase large subunit: carB (GJT83_00985); carbamoyl-phosphate synthase small subunit: carA (GJT83_00990).
Carbamoyl phosphate => L-Citrulline. Carbamoyl phosphate + L-Ornithine <=> Orthophosphate + L-Citrulline (R01398, EC 2.1.3.3). Catalysed by ornithine carbamoyltransferase: argF (GJT83_00785).
L-Glutamine => Ammonia. L-Glutamine + H2O <=> L-Glutamate + Ammonia (R00256, EC 6.3.5.5). Catalysed by carbamoyl-phosphate synthase large subunit: carB; carbamoyl-phosphate synthase small subunit: carA.

This pathway is Arginine biosynthesis - Enterobacteriaceae endosymbiont of Plateumaris pusilla.
KEGG pathway eep00220
Class: Metabolism > Amino acid metabolism
